Organism: Candidatus Filomicrobium marinum strain Y, genome GCF_000981545.1 (Alphaproteobacteria); 4 of 6 orthologous groups of one pathway present.

- PpsA, Phosphoenolpyruvate synthase/pyruvate phosphate dikinase (COG0574; EC 2.7.9.1;EC 2.7.9.2): YBN1229_RS00430 (WP_046479745.1, 900 aa)
- PckA, Phosphoenolpyruvate carboxykinase, ATP-dependent (COG1866; EC 4.1.1.49): YBN1229_RS08055 (WP_046480142.1, 529 aa)
- Fbp, Fructose-1,6-bisphosphatase (COG0158; EC 3.1.3.11): YBN1229_RS16345 (WP_052744025.1, 350 aa)
- SuhB, Archaeal fructose-1,6-bisphosphatase (COG0483; EC 3.1.3.11): YBN1229_RS00995 (WP_170832429.1, 268 aa), YBN1229_RS03055 (WP_046476561.1, 99 aa), YBN1229_RS10565 (WP_244464899.1, 274 aa)
Not found in this genome: PckG (COG1274), FbpC (COG3855)

Pathway or system: Gluconeogenesis.
